RNA processing > mRNA silencing > transacting siRNA pathway > DRB4-DRB7.1 dsRNA-binding regulator complex > component DRB4
Citrus clementina, MapMan bin assignment (PLAZA 5.0)

Identifier: 16.9.1.4.1
Parent bin: RNA processing > mRNA silencing > transacting siRNA pathway > DRB4-DRB7.1 dsRNA-binding regulator complex

Genes assigned to this bin (2):
- LOC18047931 (double-stranded RNA-binding protein 4)
- LOC18051492 (double-stranded RNA-binding protein 4)
